Biosynthesis of unsaturated fatty acids - Cryptomeria japonica (Japanese cedar)
KEGG pathway cjf01040
Organism: Cryptomeria japonica (Japanese cedar) (Eukaryotes > Plants > other Seed plants > Cypress family)
The steps and any description are KEGG's general ones. This genome's genes are matched to them by orthology.
Class: Metabolism > Lipid metabolism

## Reactions
  (6Z,9Z,12Z,15Z,18Z,21Z)-Tetracosahexaenoyl-CoA => (2E,6Z,9Z,12Z,15Z,18Z,21Z)-Tetracosaheptaenoyl-CoA. (6Z,9Z,12Z,15Z,18Z,21Z)-Tetracosahexaenoyl-CoA + Oxygen <=> (2E,6Z,9Z,12Z,15Z,18Z,21Z)-Tetracosaheptaenoyl-CoA + Hydrogen peroxide (R07934, EC 1.3.3.6). Catalysed by acyl-CoA oxidase: 131040223, 131075658.
  (6Z,9Z,12Z,15Z,18Z)-Tetracosapentaenoyl-CoA => (2E,6Z,9Z,12Z,15Z,18Z)-Tetracosahexaenoyl-CoA. (6Z,9Z,12Z,15Z,18Z)-Tetracosapentaenoyl-CoA + Oxygen <=> (2E,6Z,9Z,12Z,15Z,18Z)-Tetracosahexaenoyl-CoA + Hydrogen peroxide (R07950, EC 1.3.3.6). Catalysed by acyl-CoA oxidase: 131040223, 131075658.
  (4Z,7Z,10Z,13Z,16Z,19Z)-Docosahexaenoyl-CoA => (4Z,7Z,10Z,13Z,16Z,19Z)-Docosahexaenoic acid. (4Z,7Z,10Z,13Z,16Z,19Z)-Docosahexaenoyl-CoA + H2O <=> CoA + (4Z,7Z,10Z,13Z,16Z,19Z)-Docosahexaenoic acid (R08180, EC 3.1.2.2). Catalysed by acyl-coenzyme A thioesterase 1/2/4: 131032376.
  Palmitoyl-CoA => Hexadecanoic acid. Palmitoyl-CoA + H2O <=> CoA + Hexadecanoic acid (R01274, EC 3.1.2.2). Catalysed by acyl-coenzyme A thioesterase 1/2/4: 131032376.
  3-Oxostearoyl-CoA + NADPH + H+ => NADP+ + 3-Hydroxyoctadecanoyl-CoA. 3-Oxostearoyl-CoA + NADPH + H+ <=> 3-Hydroxyoctadecanoyl-CoA + NADP+ (R07759, EC 1.1.1.330). Catalysed by 17beta-estradiol 17-dehydrogenase / very-long-chain 3-oxoacyl-CoA reductase: 131038727.
  NADPH + H+ + (2E)-Octadecenoyl-CoA => Stearoyl-CoA. (2E)-Octadecenoyl-CoA + NADPH + H+ <=> Stearoyl-CoA + NADP+ (R07761, EC 1.3.1.93). Catalysed by very-long-chain enoyl-CoA reductase: 131041844.
  Oleoyl-CoA => (9Z)-Octadecenoic acid. Oleoyl-CoA + H2O <=> CoA + (9Z)-Octadecenoic acid (R08176, EC 3.1.2.2). Catalysed by acyl-coenzyme A thioesterase 1/2/4: 131032376.
  Links Oleoyl-CoA and Linoleoyl-CoA. Oleoyl-CoA + 2 Ferrocytochrome b5 + Oxygen + 2 H+ <=> Linoleoyl-CoA + 2 Ferricytochrome b5 + 2 H2O (R11043, EC 1.14.19.6). Catalysed by omega-6 fatty acid desaturase / acyl-lipid omega-6 desaturase (Delta-12 desaturase): 131078623.
  gamma-Linolenoyl-CoA => (6Z,9Z,12Z)-Octadecatrienoic acid. gamma-Linolenoyl-CoA + H2O <=> CoA + (6Z,9Z,12Z)-Octadecatrienoic acid (R08181, EC 3.1.2.2). Catalysed by acyl-coenzyme A thioesterase 1/2/4: 131032376.
  Linoleoyl-CoA => Linoleate. Linoleoyl-CoA + H2O <=> CoA + Linoleate (R08177, EC 3.1.2.2). Catalysed by acyl-coenzyme A thioesterase 1/2/4: 131032376.
  (9Z,12Z,15Z)-Octadecatrienoyl-CoA => (9Z,12Z,15Z)-Octadecatrienoic acid. (9Z,12Z,15Z)-Octadecatrienoyl-CoA + H2O <=> CoA + (9Z,12Z,15Z)-Octadecatrienoic acid (R08178, EC 3.1.2.2). Catalysed by acyl-coenzyme A thioesterase 1/2/4: 131032376.
  Stearoyl-CoA => Octadecanoic acid. Stearoyl-CoA + H2O <=> CoA + Octadecanoic acid (R08174, EC 3.1.2.2). Catalysed by acyl-coenzyme A thioesterase 1/2/4: 131032376.
  Eicosanoyl-CoA => Icosanoic acid. Eicosanoyl-CoA + H2O <=> CoA + Icosanoic acid (R08175, EC 3.1.2.2). Catalysed by acyl-coenzyme A thioesterase 1/2/4: 131032376.
  (5Z,8Z,11Z,14Z,17Z)-Icosapentaenoyl-CoA => (5Z,8Z,11Z,14Z,17Z)-Icosapentaenoic acid. (5Z,8Z,11Z,14Z,17Z)-Icosapentaenoyl-CoA + H2O <=> CoA + (5Z,8Z,11Z,14Z,17Z)-Icosapentaenoic acid (R08179, EC 3.1.2.2). Catalysed by acyl-coenzyme A thioesterase 1/2/4: 131032376.
  8,11,14-Eicosatrienoyl-CoA => Dihomo-gamma-linolenate. 8,11,14-Eicosatrienoyl-CoA + H2O <=> CoA + Dihomo-gamma-linolenate (R08182, EC 3.1.2.2). Catalysed by acyl-coenzyme A thioesterase 1/2/4: 131032376.
  Arachidonyl-CoA => Arachidonate. Arachidonyl-CoA + H2O <=> CoA + Arachidonate (R08183, EC 3.1.2.2). Catalysed by acyl-coenzyme A thioesterase 1/2/4: 131032376.

## Other genes on the map
  131047068: elongation of very long chain fatty acids protein 4 [K10249; EC 2.3.1.199]
